Organism: Pandoraea horticolens. Proteins placed by automatic annotation (unreviewed entries).

Sub-pathway: L-homoserine from L-aspartate
Step 1 of 3: aspartate kinase (EC 2.7.2.4). Genes: PHO31112_01109 (A0A5E4T2K1)
  L-aspartate + ATP = 4-phospho-L-aspartate + ADP [RHEA:23776]
Step 2 of 3: aspartate-semialdehyde dehydrogenase (EC 1.2.1.11). Genes: asd (PHO31112_01074, A0A5E4T260)
  L-aspartate 4-semialdehyde + phosphate + NADP(+) = 4-phospho-L-aspartate + NADPH + H(+) [RHEA:24284]

Sub-pathway: O-succinyl-L-homoserine from L-homoserine
Step 1 of 1: homoserine O-succinyltransferase (EC 2.3.1.46). Genes: metXS (PHO31112_00358, A0A5E4RSD6)
  L-homoserine + succinyl-CoA = O-succinyl-L-homoserine + CoA [RHEA:22008]

Sub-pathway: L-homocysteine from O-succinyl-L-homoserine
Step 1 of 1. Genes: metZ (PHO31112_01086, A0A5E4T2H4)
  O-succinyl-L-homoserine + hydrogen sulfide = L-homocysteine + succinate [RHEA:27826]

Sub-pathway: L-methionine from L-homocysteine (MetE route)
Step 1 of 1: 5-methyltetrahydropteroyltriglutamate--homocysteine S-methyltransferase (EC 2.1.1.14). Genes: metE (PHO31112_03789, A0A5E4XCW3), metE (PHO31112_04102, A0A5E4XVR6)
  5-methyltetrahydropteroyltri-L-glutamate + L-homocysteine = tetrahydropteroyltri-L-glutamate + L-methionine [RHEA:21196]

Sub-pathway: L-methionine from L-homocysteine (MetH route)
Step 1 of 1: methionine synthase (EC 2.1.1.13). Genes: metH_1 (PHO31112_00182, A0A5E4RGM8)
  (6S)-5-methyl-5,6,7,8-tetrahydrofolate + L-homocysteine = (6S)-5,6,7,8-tetrahydrofolate + L-methionine [RHEA:11172]

Not placed at a step:
Other members. Genes: PHO31112_01336 (A0A5E4TBW4)

Pathway: L-methionine biosynthesis via de novo pathway (amino-acid biosynthesis) in Pandoraea horticolens.
